carotenoid cleavage

Organism: Zea mays NC350
Source: MaizeGDB_E2P2_NC350 E2P2 pathway table (computationally predicted pathway/genome database)

Reactions in order:
1. β-carotene + dioxygen => all-trans-10'-apo-β-carotenal + β-ionone (EC 1.13.11.71; RXN-10741)
   no enzyme is linked to this step in the database
2. all-trans-10'-apo-β-carotenal + dioxygen => 13-apo-β-carotenone + (2E,4E,6E)-4-methylocta-2,4,6-trienedial (EC 1.13.11.70; RXN-12393)
   enzyme: all-trans-10'-apo-beta-carotenal 13,14-cleaving dioxygenase, encoded by Zm00036ab156860
3. all-trans-lycopene + 2 dioxygen => 4,9-dimethyldodeca-2,4,6,8,10-pentaene-1,12-dial + 2 pseudoionone (RXN-12394)
   no enzyme is linked to this step in the database
4. all-trans-lycopene + 2 dioxygen => 4,9,13-trimethyltetradeca-2,4,6,8,10,12-hexaene-1,14-dial + pseudoionone + geranial (RXN-12395)
   no enzyme is linked to this step in the database
5. all-trans-lycopene + 2 dioxygen => pseudoionone + 4,8,13-trimethylhexadeca-heptaenedial + sulcatone (RXN-12396)
   no enzyme is linked to this step in the database
6. zeaxanthin + 2 dioxygen => crocetin dialdehyde + 2 (3S)-3-hydroxycyclocitral (EC 1.14.99.42; RXN-8469)
   no enzyme is linked to this step in the database
7. all-trans-lycopene + 2 dioxygen => 2 sulcatone + bixin aldehyde (EC 1.13.12; RXN-8236)
   no enzyme is linked to this step in the database
8. violaxanthin + 2 dioxygen => 2 5,6-epoxy-3-hydroxy-9-apo-β-caroten-9-one + 4,9-dimethyldodeca-2,4,6,8,10-pentaene-1,12-dial (EC 1.13.11; RXN-7886)
   no enzyme is linked to this step in the database
9. zeaxanthin + 2 dioxygen => 2 3-hydroxy-β-ionone + 4,9-dimethyldodeca-2,4,6,8,10-pentaene-1,12-dial (EC 1.14.99; RXN-7885)
   no enzyme is linked to this step in the database
10. lutein + 2 dioxygen => 3-hydroxy-β-ionone + 3-hydroxy-9-apo-δ-caroten-9-one + 4,9-dimethyldodeca-2,4,6,8,10-pentaene-1,12-dial (EC 1.13.11; RXN-7884)
   no enzyme is linked to this step in the database
11. β-carotene + 2 dioxygen => 2 β-ionone + 4,9-dimethyldodeca-2,4,6,8,10-pentaene-1,12-dial (EC 1.13.11; RXN-7883)
   no enzyme is linked to this step in the database

Genes (1): Zm00036ab156860

Identifier: PWY-6806
Synonyms: carotenoid degradation; apocarotenoid biosynthesis
Pathway class: Metabolic Clusters; Terpenoid Degradation
Evidence in the reference record: experimental
References: PMID 11316814, 19120446, 15342640

Summary (from the reference record of this pathway):
Carotenoid cleavage dioxygenases (CCD) catalyze the oxidative cleavage of C-C double-bonds in carotenoids forming apocarotenoids [PMID 16616608, 20670614]. Apocarotenoids is a diverse class of compounds that play important physiological roles. For example, vitamin A (retinol and retinal) is required for vision in animals, abscisic acid is required for seed development in plants, and many small volatile aroma compounds such as beta-ionone give the characteristic of fruits and flowers. Some CCDs recognize specific carotenoid substrates, whereas others act upon a broad range of substrates. Some cleave specific double bonds while others can cleave double bonds at different positions. So far the best characterized plant CCDs include CCD1, CCD4, CCD7, CCD8, ZCD and LCD. CCD1 and CCD4 have been isolated from a number of plant species [PMID 11316814, 19264332, 15584954, 19120446, 18611853]. They generally show promiscuity in choice of substrates. For example, the rice CCD1, like the Arabidopsis CCD1, cleaves both linear and cyclic carotenoids at the 9,10 and 9',10' positions. In addition, the rice CCD1 also cleaves 5',6' and 7',8' double bonds in combination with cleavage at the 9,10 double bond [PMID 19120446]. The Arabidopsis CCD7 catalyzes a specific asymmetric 9,10-cleavage of beta-carotene to produce beta-ionone (C13) and 10'-apo-beta-carotenal (C27) [PMID 15342640]. 10'-apo-beta-carotenal is further cleaved by CCD8 [PMID 15342640]. ZCD from Crocus sativus is a zeaxanthin-specific CCD that cleaves 7,8(7',8') double bonds [PMID 12509521]. LCD from Bixa orellana is a lycopene-specific CCD that recognizes 5,6(5',6') double bonds [PMID 12829782]. Besides CCDs, Nine-cis-epoxy-carotenoid dioxygenases (NCEDs) is another enzyme class that catalyzes the oxidative cleavage of carotenoids. They specifically cleave the 11,12(11',12') double bond of 9-cis-violaxanthin or 9-cis-neoxanthin which leads to the synthesis of abscisic acid in plants [PMID 11532178].
